Pathway: Steroid degradation - Octadecabacter antarcticus
KEGG pathway oat00984
Organism: Octadecabacter antarcticus (Prokaryotes > Bacteria > Alphaproteobacteria > Octadecabacter)
Genes are placed on KEGG's reference pathway by orthology. The organism may not use every step.
Class: Metabolism > Xenobiotics biodegradation and metabolism

[Reactions]
- Testosterone => Androstenedione. Testosterone + NAD+ <=> Androstenedione + NADH + H+ (R01836, EC 1.1.1.51). Catalysed by 3(or 17)beta-hydroxysteroid dehydrogenase: OAN307_c19740.
- Testosterone => Androstenedione. Testosterone + NADP+ <=> Androstenedione + NADPH + H+ (R01838, EC 1.1.1.51). Catalysed by 3(or 17)beta-hydroxysteroid dehydrogenase: OAN307_c19740.
- Epiandrosterone => 5alpha-Androstane-3,17-dione. Epiandrosterone + NAD+ <=> 5alpha-Androstane-3,17-dione + NADH + H+ (R09956, EC 1.1.1.51). Catalysed by 3(or 17)beta-hydroxysteroid dehydrogenase: OAN307_c19740.
- Dehydroepiandrosterone => 5-Androstene-3,17-dione. Dehydroepiandrosterone + NAD+ <=> 5-Androstene-3,17-dione + NADH + H+ (R09957, EC 1.1.1.51). Catalysed by 3(or 17)beta-hydroxysteroid dehydrogenase: OAN307_c19740.
